Peptidoglycan recycling in Luteimonas terrae

Class: Cell wall biogenesis. Proteins placed by automatic annotation (unreviewed entries).

Member: anhydro-N-acetylmuramic acid kinase (EC 2.7.1.170). Genes: anmK (E2F49_14945, A0A4R5U5M0)
  1,6-anhydro-N-acetyl-beta-muramate + ATP + H2O = N-acetyl-D-muramate 6-phosphate + ADP + H(+) [RHEA:24952]
Member: UDP-N-acetylmuramate L-alanyl-gamma-D-glutamyl-meso-2,6-diaminoheptanedioate ligase (EC 6.3.2.45). Genes: mpl (E2F49_15305, A0A4R5U5E0)
  UDP-N-acetyl-alpha-D-muramate + L-alanyl-gamma-D-glutamyl-meso-2,6-diaminopimelate + ATP = UDP-N-acetyl-alpha-D-muramoyl-L-alanyl-gamma-D-glutamyl-meso-2,6-diaminopimelate + ADP + phosphate + H(+) [RHEA:29563]
